Organism: Homo sapiens
Evidence: text mining, prediction, high-throughput screens or automatic expansion of pathway diagrams; not curated as such by hand

Text-mined or predicted regulation:
CDK3 (Cyclin-dependent kinase 3) acts on [this gene product] [NetworKIN; PMID 17570479]
GSK3B (Glycogen synthase kinase-3 beta) acts on [this gene product] [NetworKIN; PMID 17570479]
MAPK14 (Mitogen-activated protein kinase 14) acts on [this gene product] [NetworKIN; PMID 17570479]
MAPK7 (Mitogen-activated protein kinase 7) acts on [this gene product] [NetworKIN; PMID 17570479]
Transcription factors without a cited paper, each regulates transcription of [this gene product]: CEBPA, CTCF, E2F4, EGR1, ESR1, ETS1, FOS, FOXA1, GATA2, GATA3, SOX2, STAT1, TFAP2C, TP53 [PAZAR, DoRothEA confidence D]; DUX4, MEF2C, NFATC1, ZBED1 [ReMap, DoRothEA confidence D]; IRF3 [JASPAR, ReMap, DoRothEA confidence C]

Target: GLCCI1
Identifier: Q86VQ1
Protein name: Glucocorticoid-induced transcript 1 protein